A KEGG organism pathway
Organism: Clavibacter phaseoli (Prokaryotes > Bacteria > Actinomycetota > Clavibacter)
Derived from the reference map by orthology, which does not show that the pathway is active here.

Reactions:
- 2-Oxo-3-hydroxy-4-phosphobutanoate <=> O-Phospho-4-hydroxy-L-threonine. O-Phospho-4-hydroxy-L-threonine + 2-Oxoglutarate <=> 2-Oxo-3-hydroxy-4-phosphobutanoate + L-Glutamate (R05085, EC 2.6.1.52). Catalysed by phosphoserine aminotransferase: FGI33_00955.
- Pyridoxine phosphate => Pyridoxal phosphate. Pyridoxine phosphate + Oxygen <=> Hydrogen peroxide + Pyridoxal phosphate (R00278, EC 1.4.3.5). Catalysed by pyridoxamine 5'-phosphate oxidase: FGI33_07565.
- D-Ribose 5-phosphate + D-Glyceraldehyde 3-phosphate + L-Glutamine => Pyridoxal phosphate. D-Ribose 5-phosphate + D-Glyceraldehyde 3-phosphate + L-Glutamine <=> Pyridoxal phosphate + L-Glutamate + 3 H2O + Orthophosphate (R10089, EC 4.3.3.6). Catalysed by pyridoxal 5'-phosphate synthase pdxS subunit: pdxS (FGI33_04045); pyridoxal 5'-phosphate synthase pdxT subunit: pdxT (FGI33_04050).
- O-Phospho-4-hydroxy-L-threonine => 4-Hydroxy-L-threonine. O-Phospho-4-hydroxy-L-threonine + H2O <=> 4-Hydroxy-L-threonine + Orthophosphate (R05086, EC 4.2.3.1). Catalysed by threonine synthase: FGI33_07525.
- Pyridoxine <=> Pyridoxal. Pyridoxine + NADP+ <=> Pyridoxal + NADPH + H+ (R01708, EC 1.1.1.65). Catalysed by pyridoxine 4-dehydrogenase: FGI33_05595, FGI33_13875.
- Pyridoxine <=> Pyridoxal. Pyridoxine + Oxygen <=> Pyridoxal + Hydrogen peroxide (R01711, EC 1.4.3.5). Catalysed by pyridoxamine 5'-phosphate oxidase: FGI33_07565.
- Pyridoxamine phosphate => Pyridoxal phosphate. Pyridoxamine phosphate + H2O + Oxygen <=> Pyridoxal phosphate + Ammonia + Hydrogen peroxide (R00277, EC 1.4.3.5). Catalysed by pyridoxamine 5'-phosphate oxidase: FGI33_07565.
- Pyridoxamine <=> Pyridoxal. Pyridoxamine + H2O + Oxygen <=> Pyridoxal + Ammonia + Hydrogen peroxide (R01710, EC 1.4.3.5). Catalysed by pyridoxamine 5'-phosphate oxidase: FGI33_07565.

The pathway described above: Vitamin B6 metabolism - Clavibacter phaseoli
KEGG pathway cpha00750
Class: Metabolism > Metabolism of cofactors and vitamins

Modules complete in this genome:
- Pyridoxal phosphate biosynthesis, R5P + glyceraldehyde-3P + glutamine => pyridoxal-P (M00916)
